# Histidine metabolism - Colossoma macropomum (tambaqui)
KEGG pathway cmao00340
Organism: Colossoma macropomum (tambaqui) (Eukaryotes > Animals > Fishes > Characiformes)
Derived from the reference map by orthology, which does not show that the pathway is active here.
Class: Metabolism > Amino acid metabolism

Histidine degradation, histidine => N-formiminoglutamate => glutamate (module M00045, complete in this genome):
(1) L-Histidine => Urocanate. L-Histidine <=> Urocanate + Ammonia (R01168, EC 4.3.1.3). Catalysed by histidine ammonia-lyase: hal (118811888).
(2) Urocanate => 4-Imidazolone-5-propanoate. 4-Imidazolone-5-propanoate <=> Urocanate + H2O (R02914, EC 4.2.1.49). Catalysed by urocanate hydratase: uroc1 (118808280).
(3) 4-Imidazolone-5-propanoate => N-Formimino-L-glutamate. 4-Imidazolone-5-propanoate + H2O <=> N-Formimino-L-glutamate (R02288, EC 3.5.2.7). Catalysed by imidazolonepropionase: amdhd1 (118825614).
(4) N-Formimino-L-glutamate => N-Formyl-L-glutamate. Reaction R02286. No gene is listed for this step.
(5) N-Formyl-L-glutamate => L-Glutamate. Reaction R00525. No gene is listed for this step.
- Alternative to steps 4-5: N-Formimino-L-glutamate <=> L-Glutamate. 5-Formiminotetrahydrofolate + L-Glutamate <=> Tetrahydrofolate + N-Formimino-L-glutamate (R02287, EC 2.1.2.5). Catalysed by glutamate formiminotransferase / formiminotetrahydrofolate cyclodeaminase: ftcd (118801675).

Further reactions:
- L-Histidinol phosphate => L-Histidinol. L-Histidinol phosphate + H2O <=> L-Histidinol + Orthophosphate (R03013, EC 3.1.3.15). Catalysed by histidinol-phosphatase: 118823203.
- Imidazole-4-acetaldehyde => Imidazole-4-acetate. Imidazole-4-acetaldehyde + NAD+ + H2O <=> Imidazole-4-acetate + NADH + H+ (R04065, EC 1.2.1.3). Catalysed by aldehyde dehydrogenase (NAD+): aldh3a1 (118800928), aldh3a2a (118800943), aldh3a2b (118819672), aldh16a1 (118821123), 118826850; aldehyde dehydrogenase family 9 member A1: aldh9a1a.1 (118813734), aldh9a1b (118826290); aldehyde dehydrogenase family 7 member A1: aldh7a1 (118824520).
- N-Formyl-L-aspartate => L-Aspartate. N-Formyl-L-aspartate + H2O <=> Formate + L-Aspartate (R00526, EC 3.5.1.15). Catalysed by aspartoacylase: aspa (118814350).
- Carnosine => L-Histidine. Carnosine + H2O <=> beta-Alanine + L-Histidine (R01166, EC 3.4.13.18). Catalysed by cytosolic nonspecific dipeptidase: cndp2 (118806188).
- L-Histidine => Histamine. L-Histidine <=> Histamine + CO2 (R01167, EC 4.1.1.22). Catalysed by histidine decarboxylase: hdc (118803980).
- Histamine => Imidazole-4-acetaldehyde. Histamine + Oxygen + H2O <=> Imidazole-4-acetaldehyde + Ammonia + Hydrogen peroxide (R02150, EC 1.4.3.22). Catalysed by diamine oxidase: aoc1 (118820971).
- Histamine => N-Methylhistamine. S-Adenosyl-L-methionine + Histamine <=> S-Adenosyl-L-homocysteine + N-Methylhistamine (R02155, EC 2.1.1.8). Catalysed by histamine N-methyltransferase: 118812068.
- N-Methylhistamine => Methylimidazole acetaldehyde. N-Methylhistamine + H2O + Oxygen <=> Methylimidazole acetaldehyde + Ammonia + Hydrogen peroxide (R04674, EC 1.4.3.22, 1.4.3.4). Catalysed by monoamine oxidase: maoa (118817391), si:ch211-127i16.2 (118824443); diamine oxidase: aoc1.
- Methylimidazole acetaldehyde => Methylimidazoleacetic acid. Methylimidazole acetaldehyde + NAD+ + H2O <=> Methylimidazoleacetic acid + NADH + H+ (R04996, EC 1.2.1.5). Catalysed by aldehyde dehydrogenase (NAD(P)+): aldh3b1 (118801271), aldh3b4 (118827460).
- Carnosine => beta-Alanyl-N(pi)-methyl-L-histidine. S-Adenosyl-L-methionine + Carnosine <=> S-Adenosyl-L-homocysteine + beta-Alanyl-N(pi)-methyl-L-histidine (R02144, EC 2.1.1.22). Catalysed by carnosine N-methyltransferase: carnmt1 (118827472).

Modules complete in this genome:
- Histidine degradation, histidine => N-formiminoglutamate => glutamate (M00045)
